Pentose phosphate pathway - Streptomyces phytohabitans
KEGG pathway spih00030
Organism: Streptomyces phytohabitans (Prokaryotes > Bacteria > Actinomycetota > Streptomyces)
Projected from a reference pathway through KEGG orthologs, so not all of it need apply to this organism.
Only part of this genome's gene assignments is listed here.
Class: Metabolism > Carbohydrate metabolism

Pentose phosphate pathway, oxidative phase, glucose-6P => ribulose-5P (module M00006, complete in this genome)
(1) beta-D-Glucose 6-phosphate => D-Glucono-1,5-lactone 6-phosphate. beta-D-Glucose 6-phosphate + NADP+ <=> D-Glucono-1,5-lactone 6-phosphate + NADPH + H+ (R02736, EC 1.1.1.363, 1.1.1.49). Catalysed by glucose-6-phosphate 1-dehydrogenase: zwf (ABXR15_22590). Alternatively: beta-D-Glucose 6-phosphate + NAD+ <=> D-Glucono-1,5-lactone 6-phosphate + NADH + H+ (R10907, EC 1.1.1.363). Catalysed by glucose-6-phosphate 1-dehydrogenase: zwf.
(2) D-Glucono-1,5-lactone 6-phosphate => 6-Phospho-D-gluconate. D-Glucono-1,5-lactone 6-phosphate + H2O <=> 6-Phospho-D-gluconate (R02035, EC 3.1.1.31). Catalysed by 6-phosphogluconolactonase: pgl (ABXR15_22580); 6-phosphogluconolactonase: ABXR15_12205.
(3) 6-Phospho-D-gluconate => D-Ribulose 5-phosphate. 6-Phospho-D-gluconate + NADP+ <=> D-Ribulose 5-phosphate + CO2 + NADPH + H+ (R01528, EC 1.1.1.44). Catalysed by 6-phosphogluconate dehydrogenase: gnd (ABXR15_13315). Alternatively: 6-Phospho-D-gluconate + NAD+ <=> D-Ribulose 5-phosphate + CO2 + NADH + H+ (R10221, EC 1.1.1.343). Catalysed by 6-phosphogluconate dehydrogenase: gnd.

Pentose phosphate pathway (Pentose phosphate cycle) (module M00004, partly present)
(1) beta-D-Glucose 6-phosphate => D-Glucono-1,5-lactone 6-phosphate. Reaction R02736 (zwf), as in step 1 of module M00006. Alternatively: Reaction R10907 (zwf), as in step 1 of module M00006.
(2) D-Glucono-1,5-lactone 6-phosphate => 6-Phospho-D-gluconate. Reaction R02035 (pgl, ABXR15_12205), as in step 2 of module M00006.
(3) 6-Phospho-D-gluconate => D-Ribulose 5-phosphate. Reaction R01528 (gnd), as in step 3 of module M00006. Alternatively: Reaction R10221 (gnd), as in step 3 of module M00006.
(4) D-Ribulose 5-phosphate <=> D-Xylulose 5-phosphate (R01529, EC 5.1.3.1). Catalysed by ribulose-phosphate 3-epimerase: rpe (ABXR15_25995).
(5) From the product of step 3: D-Ribulose 5-phosphate <=> D-Ribose 5-phosphate. Reaction R01056.
(6) D-Ribose 5-phosphate + D-Xylulose 5-phosphate <=> Sedoheptulose 7-phosphate + D-Glyceraldehyde 3-phosphate. Reaction R01641.
(7) Sedoheptulose 7-phosphate + D-Glyceraldehyde 3-phosphate <=> D-Erythrose 4-phosphate + D-Fructose 6-phosphate (R08575, EC 2.2.1.2). Catalysed by transaldolase: tal (ABXR15_22595).
(8) D-Erythrose 4-phosphate + D-Xylulose 5-phosphate <=> D-Fructose 6-phosphate + D-Glyceraldehyde 3-phosphate. Reaction R01067.
(9) D-Fructose 6-phosphate <=> alpha-D-Glucose 6-phosphate. alpha-D-Glucose 6-phosphate <=> D-Fructose 6-phosphate (R13199, EC 5.3.1.9). Catalysed by glucose-6-phosphate isomerase: pgi (ABXR15_22540).
(10) alpha-D-Glucose 6-phosphate <=> beta-D-Glucose 6-phosphate (R02739, EC 5.3.1.9). Catalysed by glucose-6-phosphate isomerase: pgi.

Further reactions
  D-Fructose 1,6-bisphosphate <=> D-Glyceraldehyde 3-phosphate. D-Fructose 1,6-bisphosphate <=> Glycerone phosphate + D-Glyceraldehyde 3-phosphate (R01068, EC 4.1.2.13). Catalysed by fructose-bisphosphate aldolase, class II: fbaA (ABXR15_14235).
  2-Dehydro-3-deoxy-6-phospho-D-gluconate <=> D-Glyceraldehyde 3-phosphate + Pyruvate (R05605, EC 4.1.2.14). Catalysed by 2-dehydro-3-deoxyphosphogluconate aldolase / (4S)-4-hydroxy-2-oxoglutarate aldolase: ABXR15_20745.
  D-Fructose 1,6-bisphosphate => D-Fructose 6-phosphate. D-Fructose 1,6-bisphosphate + H2O <=> D-Fructose 6-phosphate + Orthophosphate (R00762, EC 3.1.3.11). Catalysed by fructose-1,6-bisphosphatase II: glpX (ABXR15_08100).
  alpha-D-Glucose 6-phosphate <=> beta-D-Fructose 6-phosphate (R02740, EC 5.3.1.9). Catalysed by glucose-6-phosphate isomerase: pgi.
  D-Gluconic acid => 6-Phospho-D-gluconate. ATP + D-Gluconic acid <=> ADP + 6-Phospho-D-gluconate (R01737, EC 2.7.1.12). Catalysed by gluconokinase: ABXR15_09135.
  D-Ribose <=> D-Ribose 5-phosphate. ATP + D-Ribose <=> ADP + D-Ribose 5-phosphate (R01051, EC 2.7.1.15). Catalysed by ribokinase: rbsK (ABXR15_22145).
  2-Deoxy-D-ribose 5-phosphate <=> D-Glyceraldehyde 3-phosphate. 2-Deoxy-D-ribose 5-phosphate <=> D-Glyceraldehyde 3-phosphate + Acetaldehyde (R01066, EC 4.1.2.4). Catalysed by deoxyribose-phosphate aldolase: deoC (ABXR15_08950).
  Deoxyribose <=> 2-Deoxy-D-ribose 5-phosphate. 2-Deoxy-D-ribose 5-phosphate + ADP <=> Deoxyribose + ATP (R02750, EC 2.7.1.15). Catalysed by ribokinase: rbsK.

Modules complete in this genome
  Pentose phosphate pathway, oxidative phase, glucose-6P => ribulose-5P (M00006)
  Pentose phosphate pathway, non-oxidative phase, fructose-6P => ribose-5P (M00007)
